Organism: Methylobacterium aquaticum. Proteins placed by automatic annotation (unreviewed entries).

Sub-pathway: GMP from XMP (L-Gln route)
Step 1 of 1: GMP synthase (glutamine-hydrolyzing) (EC 6.3.5.2). Genes: guaA (Maq22A_c09995, A0A0C6FJM1), guaA (VP06_05785, A0A0J6SY74)
  XMP + L-glutamine + ATP + H2O = GMP + L-glutamate + AMP + diphosphate + 2 H(+) [RHEA:11680]

Pathway: GMP biosynthesis (purine metabolism) in Methylobacterium aquaticum.
